External stimuli response > salinity > SOS (Salt Overly Sensitive) signalling pathway > SOS3-SOS2 signalling > calcium-dependent regulatory protein (SCaBP8/CBL10)
Spirodela polyrhiza, MapMan bin assignment (PLAZA 5.0)

Identifier: 26.6.1.1.3
Parent bin: External stimuli response > salinity > SOS (Salt Overly Sensitive) signalling pathway > SOS3-SOS2 signalling

Genes assigned to this bin (1):
- Spipo21G0025000
